MapMan bin: DNA damage response > mismatch repair (MMR)
Species: Oryza sativa Kitaake
Database: MapMan bin assignment (PLAZA 5.0)
Identifier: 14.7
Parent bin: DNA damage response
Child terms with annotated genes: DNA damage response > mismatch repair (MMR) > MSH2-x mismatch repair heterodimer components (4); DNA damage response > mismatch repair (MMR) > MLH1-PMS1 heterodimer (2)

DNA damage response > mismatch repair (MMR) > MSH2-x mismatch repair heterodimer components (4):
OsKitaake01g057600, OsKitaake04g313800, OsKitaake05g094200, OsKitaake09g094700

DNA damage response > mismatch repair (MMR) > MLH1-PMS1 heterodimer (2):
OsKitaake01g479600 OsKitaake02g228900
